Protein biosynthesis > organelle machinery > mitochondrial ribosome > small ribosomal subunit proteome > component mtRPS14
Brassica oleracea, MapMan bin assignment (PLAZA 5.0)

Identifier: 17.7.1.2.12
Parent bin: Protein biosynthesis > organelle machinery > mitochondrial ribosome > small ribosomal subunit proteome

Genes assigned to this bin (2):
- BolC4t23034H
- BolC4t27852H
